NRCAM
Organism: Sus scrofa

Ligands in cell-cell communication lists:
- CNTN2: listed by ConnectomeDB2025; inferred from the human pair; PMID 12139915, 1720120, 8641271
- NCAN: listed by ConnectomeDB2025; inferred from the human pair; PMID 7513709
- NFASC: listed by ConnectomeDB2025; inferred from the human pair; PMID 8922386, 9321706
- SEMA6C: listed by ConnectomeDB2025; inferred from the human pair; PMID 22632726
- SEMA6D: listed by ConnectomeDB2025; inferred from the human pair; PMID 22632726